Ectoine biosynthesis in Dietzia timorensis

Class: Amine and polyamine biosynthesis. Proteins placed by automatic annotation (unreviewed entries).

Sub-pathway: L-ectoine from L-aspartate 4-semialdehyde
Step 1 of 3: diaminobutyrate--2-oxoglutarate transaminase (EC 2.6.1.76). Genes: BJL86_3105 (A0A173LQ79)
  L-2,4-diaminobutanoate + 2-oxoglutarate = L-aspartate 4-semialdehyde + L-glutamate [RHEA:11160]
Step 2 of 3: diaminobutyrate acetyltransferase (EC 2.3.1.178). Genes: ectA (BJL86_3106, A0A173LNK0)
  L-2,4-diaminobutanoate + acetyl-CoA = (2S)-4-acetamido-2-aminobutanoate + CoA + H(+) [RHEA:16901]
Step 3 of 3: ectoine synthase (EC 4.2.1.108). Genes: ectC (BJL86_3104, A0A173LPL0)
  (2S)-4-acetamido-2-aminobutanoate = L-ectoine + H2O [RHEA:17281]
